LPS core biosynthesis in Alistipes indistinctus YIT 12060

Class: Bacterial outer membrane biogenesis. Proteins placed by automatic annotation (unreviewed entries).

Member: lipid IVA 3-deoxy-D-manno-octulosonic acid transferase (EC 2.4.99.12). Genes: HMPREF9450_00643 (G5H6T3)
  lipid IVA (E. coli) + CMP-3-deoxy-beta-D-manno-octulosonate = alpha-Kdo-(2->6)-lipid IVA (E. coli) + CMP + H(+) [RHEA:28066]
